Carbon fixation pathways in prokaryotes - Nitrobacter hamburgensis
KEGG pathway nha00720
Organism: Nitrobacter hamburgensis (Prokaryotes > Bacteria > Alphaproteobacteria > Nitrobacter)
Genes are placed on KEGG's reference pathway by orthology. The organism may not use every step.
Class: Metabolism > Energy metabolism

Phosphate acetyltransferase-acetate kinase pathway, acetyl-CoA => acetate (module M00579, complete in this genome)
Step 1: Acetyl-CoA <=> Acetyl phosphate. Acetyl-CoA + Orthophosphate <=> CoA + Acetyl phosphate (R00230, EC 2.3.1.8). Catalysed by phosphate acetyltransferase: Nham_0864.
Step 2: Acetyl phosphate <=> Acetate. ATP + Acetate <=> ADP + Acetyl phosphate (R00315, EC 2.7.2.1). Catalysed by acetate kinase: Nham_0865, Nham_1895.

Reductive citrate cycle (Arnon-Buchanan cycle) (module M00173, partly present)
Step 1: Acetyl-CoA => Pyruvate. Reaction R01196 or R10866. No gene is listed for this step.
Step 2: Pyruvate => Phosphoenolpyruvate. ATP + Pyruvate + Orthophosphate <=> AMP + Phosphoenolpyruvate + Diphosphate (R00206, EC 2.7.9.1). Catalysed by pyruvate, orthophosphate dikinase: Nham_3505.
Step 3: Phosphoenolpyruvate => Oxaloacetate. Orthophosphate + Oxaloacetate <=> H2O + Phosphoenolpyruvate + CO2 (R00345, EC 4.1.1.31). Catalysed by phosphoenolpyruvate carboxylase: Nham_2691.
Step 4: Oxaloacetate => (S)-Malate. (S)-Malate + NAD+ <=> Oxaloacetate + NADH + H+ (R00342, EC 1.1.1.37). Catalysed by malate dehydrogenase: Nham_0545.
Step 5: (S)-Malate <=> Fumarate. (S)-Malate <=> Fumarate + H2O (R01082, EC 4.2.1.2). Catalysed by fumarate hydratase, class II: Nham_2732.
Step 6: Fumarate <=> Succinate. Quinone + Succinate <=> Hydroquinone + Fumarate (R02164, EC 1.3.5.1). Catalysed by succinate dehydrogenase flavoprotein subunit: Nham_3618; succinate dehydrogenase iron-sulfur subunit: Nham_3619; succinate dehydrogenase cytochrome b subunit: Nham_3616; succinate dehydrogenase membrane anchor subunit: Nham_3617.
Step 7: Succinate => Succinyl-CoA. ATP + Succinate + CoA <=> ADP + Orthophosphate + Succinyl-CoA (R00405, EC 6.2.1.5). Catalysed by succinyl-CoA synthetase alpha subunit: Nham_0543; succinyl-CoA synthetase beta subunit: Nham_0544.
Step 8: Succinyl-CoA => 2-Oxoglutarate. Reaction R01197. No gene is listed for this step.
Step 9: 2-Oxoglutarate => Isocitrate. Isocitrate + NADP+ <=> 2-Oxoglutarate + CO2 + NADPH + H+ (R00267, EC 1.1.1.42). Catalysed by isocitrate dehydrogenase: Nham_1623.
Step 10: Isocitrate => cis-Aconitate. Isocitrate <=> cis-Aconitate + H2O (R01900, EC 4.2.1.3). Catalysed by aconitate hydratase: Nham_0408, Nham_0914, Nham_4079.
Step 11: cis-Aconitate => Citrate. Citrate <=> cis-Aconitate + H2O (R01325, EC 4.2.1.3). Catalysed by aconitate hydratase: Nham_0408, Nham_0914, Nham_4079.
Step 12: Citrate => (3S)-Citryl-CoA. Reaction R01322. No gene is listed for this step.
Step 13: (3S)-Citryl-CoA => Oxaloacetate + Acetyl-CoA. Reaction R00354. No gene is listed for this step.

Further reactions
* Acetyl-CoA => Malonyl-CoA. ATP + Acetyl-CoA + HCO3- <=> ADP + Orthophosphate + Malonyl-CoA (R00742, EC 6.4.1.2). Catalysed by acetyl-CoA carboxylase, biotin carboxylase subunit: Nham_2189; acetyl-CoA carboxylase carboxyl transferase subunit alpha: Nham_0487; acetyl-CoA carboxylase carboxyl transferase subunit beta: Nham_0061; acetyl-CoA carboxylase biotin carboxyl carrier protein: Nham_2188.
* (S)-Methylmalonyl-CoA => (R)-Methylmalonyl-CoA. (R)-Methylmalonyl-CoA <=> (S)-Methylmalonyl-CoA (R02765, EC 5.1.99.1). Catalysed by methylmalonyl-CoA/ethylmalonyl-CoA epimerase: Nham_2204.
* (R)-Methylmalonyl-CoA <=> Succinyl-CoA (R00833, EC 5.4.99.2). Catalysed by methylmalonyl-CoA mutase: Nham_2638, Nham_2636.
* Acetoacetyl-CoA => Acetyl-CoA. 2 Acetyl-CoA <=> CoA + Acetoacetyl-CoA (R00238, EC 2.3.1.16, 2.3.1.9). Catalysed by acetyl-CoA C-acetyltransferase: Nham_2560, Nham_1086, Nham_0358.
* 10-Formyltetrahydrofolate => 5,10-Methenyltetrahydrofolate. 5,10-Methenyltetrahydrofolate + H2O <=> 10-Formyltetrahydrofolate + H+ (R01655, EC 3.5.4.9). Catalysed by methylenetetrahydrofolate dehydrogenase (NADP+) / methenyltetrahydrofolate cyclohydrolase: Nham_0609.
* 5,10-Methenyltetrahydrofolate => 5,10-Methylenetetrahydrofolate. 5,10-Methylenetetrahydrofolate + NADP+ <=> 5,10-Methenyltetrahydrofolate + NADPH (R01220, EC 1.5.1.5). Catalysed by methylenetetrahydrofolate dehydrogenase (NADP+) / methenyltetrahydrofolate cyclohydrolase: Nham_0609.
* 5,10-Methylenetetrahydrofolate => 5-Methyltetrahydrofolate. 5-Methyltetrahydrofolate + NAD+ <=> 5,10-Methylenetetrahydrofolate + NADH + H+ (R07168, EC 1.5.1.54). Catalysed by methylenetetrahydrofolate reductase (NADH): Nham_0364.
* Acetate => Acetyl-CoA. ATP + Acetate + CoA <=> AMP + Diphosphate + Acetyl-CoA (R00235, EC 6.2.1.1). Catalysed by acetyl-CoA synthetase: Nham_0558, Nham_2555.

Modules complete in this genome
* Phosphate acetyltransferase-acetate kinase pathway, acetyl-CoA => acetate (M00579)
